Organism: Vaccinium macrocarpon
Source: MapMan bin assignment (PLAZA 5.0)

Genes assigned to this bin (4):
vmacro09487, vmacro09485, vmacro11952, vmacro22993

MapMan bin: Protein translocation > endoplasmic reticulum > co-translational insertion system > Sec61 subcomplex > subunit alpha
Identifier: 23.3.1.3.1
Parent bin: Protein translocation > endoplasmic reticulum > co-translational insertion system > Sec61 subcomplex
